# Vancomycin resistance - Christensenella minuta
KEGG pathway cmiu01502
Organism: Christensenella minuta (Prokaryotes > Bacteria > Clostridia > Christensenella)
The steps and any description are KEGG's general ones. This genome's genes are matched to them by orthology.
Class: Human Diseases > Drug resistance: antimicrobial

Vancomycin (VCM) is a glycopeptide antibiotic agent that inhibits the synthesis of peptidolgycan in the production of bacterial cell walls. It is active in most Gram-positive bacteria and acts by binding to the D-Ala-D-Ala C-terminus of pentapeptide, thus blocking the addition of subunits to the peptidoglycan backbone. The resistance to VCM was first described among enterococci in the late 1980s in Europe. Subsequently, vancomycin-resistant enteococci (VRE) have been observed in many countries. The genes encoding resistance are carried on plasmids that can tranfer themselves from cell to cell and on tranponsons that can jump from plamids to the chromosome. Up to now, at least six resistance operon types are characterized, namely VanA, VanB, VanC, VanD, VanE and VanG. The VanA and VanB operons are detected on plasmids or in the chromosome, whereas the rest are found in the chromosome. In addition, Streptomyces, which is non-pathogenic, non-glycopeptide-producing actinomycete, also shows high-level resistance to VCM. In Streptomyces, novel genes (vanK and vanJ) are characterized with no counterparts found in the resistance clusters of pathogenic bacteria. The expression of vancomycin resistance pathway is induced by the VanS-VanR two component system, and D-Ala-D-Lac or D-Ala-D-Ser dipsipeptides are formed in place of D-Ala-D-Ala dipeptide. Thus, VCM cannot bind to pentadepsipeptide[D-Lac] or pentadepsipeptide[D-Ser]. The D-Ala-D-Lac variation shows high levels of resistance to VCM, especially in VanA type, wheras the D-Ala-D-Ser variation shows low levels of resistance. The modified pepidoglycan can interact with cross-linking enzymes (PBPs), thus cell wall is successfully formed.

Genes
B1H56_08895: D-alanine--D-alanine ligase [K01921; EC 6.3.2.4]
alr (B1H56_03310): alanine racemase [K01775; EC 5.1.1.1]
B1H56_08890: UDP-N-acetylmuramoyl-tripeptide--D-alanyl-D-alanine ligase [K01929; EC 6.3.2.10]
B1H56_02900: phospho-N-acetylmuramoyl-pentapeptide-transferase [K01000; EC 2.7.8.13]
B1H56_06380: undecaprenyldiphospho-muramoylpentapeptide beta-N-acetylglucosaminyltransferase [K02563; EC 2.4.1.227]
B1H56_00850: D-alanyl-D-alanine carboxypeptidase family protein [K07260; EC 3.4.17.14]
